Organism: Arabidopsis thaliana
Source: MapMan bin assignment (MapMan store resource 532)

HDA9-PWR deacetylation complex (3):
AT3G52250, HDA9, HOS15

SNL-HDA19 complex (12):
AT1G19330, AT1G75060, AT5G08450, HD1, HDA6, SAP18, SNL1, SNL2, SNL3, SNL4, SNL5, SNL6

HHP1-HDA6 deacetylation complex (9):
AT1G09040, AT1G09050, AT1G55050, AT2G47820, AT3G55350, HDA6, MBD02, MBD1, MBD4

Subgroup 4 (7):
HD1, HDA08, hda10, hda17, HDA6, HDA7, HDA9

MapMan bin: Chromatin organisation > post-translational histone modification > histone acetylation > HD1-type histone deacetylase family > class-I histone deacetylase activities
Identifier: 12.3.2.3.1
Parent bin: Chromatin organisation > post-translational histone modification > histone acetylation > HD1-type histone deacetylase family
Child terms with annotated genes: Chromatin organisation > post-translational histone modification > histone acetylation > HD1-type histone deacetylase family > class-I histone deacetylase activities > HDA9-PWR deacetylation complex (3); Chromatin organisation > post-translational histone modification > histone acetylation > HD1-type histone deacetylase family > class-I histone deacetylase activities > SNL-HDA19 histone deacetylase complex (12); Chromatin organisation > post-translational histone modification > histone acetylation > HD1-type histone deacetylase family > class-I histone deacetylase activities > HHP1-HDA6 histone deacetylation complex (9); Chromatin organisation > post-translational histone modification > histone acetylation > HD1-type histone deacetylase family > class-I histone deacetylase activities > histone deacetylase (HDA8) (7)
